One subsystem of 1852372.3 (emmamglass/ProbioticsAndWomensHealth), a genome-scale metabolic model of Varibaculum massiliense: 3 reactions and 5 genes.
The model file names no subsystems; reactions are grouped by the subsystem or pathway that their identifiers have in BiGG, VMH, KEGG or MetaCyc, so a group may be only a fragment of its pathway.
Identifiers like ndk:I601_2734 are KEGG genes, often of other species, which seem to stand in for this genome's matching genes.

1. UDP-N-acetylmuramate:L-alanine ligase (ADP-forming), EC 6.3.2.8
   UDP-MurNAc + ATP + L-Alanine → UDP-N-acetylmuramoyl-L-alanine + ADP + Phosphate + H+  (cytosol)
   Genes: ndk:I601_2734 or mdu:MDUV_09100 or asg:FB03_00925

2. UDP-N-acetylmuramoyl-L-alanine:D-glutamate ligase(ADP-forming), EC 6.3.2.9
   D-Glutamate + UDP-N-acetylmuramoyl-L-alanine + ATP → UDP-N-acetylmuramoyl-L-alanyl-D-glutamate + ADP + Phosphate + H+  (cytosol)
   Genes: amy:ADJ76_02090

3. Glutamate Racemase, EC 5.1.1.3
   L-Glutamate ⇌ D-Glutamate  (cytosol)
   Genes: actz:CWT12_08665

Genes: ndk:I601_2734, mdu:MDUV_09100, asg:FB03_00925, amy:ADJ76_02090, actz:CWT12_08665

Subsystem: D-Glutamine and D-glutamate metabolism